Organism: Oryza glaberrima
Source: PlantRegMap (part 1 of 11)

Genes with the motif in their promoter (15202):
ORGLA06G0051500, ORGLA10G0011900, ORGLA01G0201800, ORGLA02G0012200, EPlOGLG00000021336, ORGLA07G0164100, ORGLA02G0288600, ORGLA03G0253600, ORGLA03G0391500, ORGLA03G0119100, ORGLA02G0001900, ORGLA11G0199100, ORGLA02G0014400, ORGLA05G0163300, ORGLA11G0029000, ORGLA10G0140600, ORGLA05G0016500, EPlOGLG00000019181, EPlOGLG00000014491, ORGLA02G0334700, ORGLA08G0142600, ORGLA08G0115000, ORGLA01G0097500, ORGLA01G0190200, ORGLA07G0033500,
EPlOGLG00000024513, ORGLA02G0177400, ORGLA05G0114900, ORGLA01G0289400, ORGLA07G0030100, ORGLA01G0209500, ORGLA01G0179400, ORGLA12G0025200, ORGLA07G0189800, ORGLA07G0176200, ORGLA02G0269800, EPlOGLG00000029623, EPlOGLG00000034360, ORGLA12G0083900, EPlOGLG00000015990, ORGLA12G0053500, ORGLA04G0150600, ORGLA10G0002000, ORGLA05G0159400, ORGLA05G0148000, ORGLA12G0152700, ORGLA02G0160500, ORGLA12G0042000, EPlOGLG00000011243, ORGLA08G0017900,
EPlOGLG00000026806, ORGLA05G0228100, ORGLA05G0219100, ORGLA01G0334000, EPlOGLG00000019859, ORGLA02G0014500, ORGLA01G0367800, ORGLA05G0064900, EPlOGLG00000018509, EPlOGLG00000021759, ORGLA04G0194200, ORGLA01G0226400, EPlOGLG00000025136, ORGLA01G0191000, ORGLA05G0019100, ORGLA09G0144700, ORGLA03G0030400, ORGLA01G0150200, ORGLA08G0171100, ORGLA10G0168400, ORGLA04G0269800, ORGLA08G0073000, ORGLA05G0112500, EPlOGLG00000024046, ORGLA07G0042800,
ORGLA03G0177700, ORGLA07G0233500, EPlOGLG00000007281, ORGLA02G0347900, ORGLA11G0160900, EPlOGLG00000022301, EPlOGLG00000002620, ORGLA08G0107700, ORGLA12G0181000, ORGLA07G0055700, ORGLA01G0175300, ORGLA04G0242200, ORGLA06G0124900, ORGLA05G0233800, ORGLA07G0017000, ORGLA03G0327600, EPlOGLG00000035848, ORGLA03G0316400, ORGLA01G0190500, EPlOGLG00000038989, ORGLA04G0273900, ORGLA09G0123800, ORGLA06G0223000, ORGLA02G0175000, ORGLA01G0358800,
ORGLA09G0048100, ORGLA03G0071500, ORGLA03G0115300, ORGLA08G0200000, ORGLA12G0167500, ORGLA08G0004100, ORGLA01G0029900, ORGLA04G0282000, ORGLA02G0291900, ORGLA01G0049900, ORGLA09G0012600, ORGLA11G0053700, ORGLA06G0181800, ORGLA03G0056600, ORGLA02G0297800, EPlOGLG00000035933, ORGLA04G0264800, ORGLA09G0087300, ORGLA02G0037500, ORGLA03G0164000, ORGLA03G0142300, ORGLA05G0060900, ORGLA07G0096800, ORGLA03G0062700, ORGLA08G0183800,
ORGLA02G0290300, ORGLA02G0332600, ORGLA01G0289800, ORGLA10G0023600, EPlOGLG00000039278, ORGLA03G0248000, ORGLA07G0251700, ORGLA03G0110700, ORGLA02G0292600, ORGLA01G0069900, EPlOGLG00000035037, ORGLA12G0080700, ORGLA05G0125200, EPlOGLG00000019024, ORGLA01G0353600, ORGLA03G0046300, ORGLA11G0032900, ORGLA08G0186000, ORGLA11G0213700, ORGLA01G0341700, ORGLA03G0022700, ORGLA07G0246400, ORGLA02G0109000, ORGLA01G0062500, EPlOGLG00000030474,
EPlOGLG00000001808, ORGLA08G0132700, ORGLA08G0229200, ORGLA10G0077900, ORGLA06G0193300, ORGLA11G0095700, ORGLA03G0225100, ORGLA01G0061200, ORGLA01G0374600, ORGLA09G0057800, EPlOGLG00000009942, EPlOGLG00000032987, ORGLA09G0068600, ORGLA01G0207100, ORGLA01G0013900, EPlOGLG00000008646, ORGLA05G0219500, ORGLA02G0335700, ORGLA08G0070900, ORGLA06G0108800, ORGLA06G0139200, EPlOGLG00000038942, ORGLA04G0179200, ORGLA04G0187200, ORGLA04G0169900,
ORGLA03G0074000, ORGLA01G0241700, ORGLA10G0084400, ORGLA02G0292500, ORGLA12G0137700, EPlOGLG00000028295, ORGLA05G0161400, EPlOGLG00000001053, ORGLA01G0171900, ORGLA02G0343900, ORGLA02G0035600, ORGLA05G0017900, ORGLA01G0150300, ORGLA02G0038000, ORGLA05G0210200, ORGLA09G0157500, EPlOGLG00000031819, ORGLA06G0185700, ORGLA12G0164400, ORGLA03G0206000, ORGLA01G0262100, ORGLA02G0055700, ORGLA05G0150500, EPlOGLG00000024565, ORGLA03G0056700,
ORGLA08G0211800, ORGLA12G0180200, ORGLA06G0154700, ORGLA01G0310800, ORGLA07G0255800, ORGLA10G0112200, EPlOGLG00000008338, ORGLA03G0196600, ORGLA02G0076600, ORGLA12G0201800, ORGLA04G0180200, ORGLA05G0198000, ORGLA07G0248700, ORGLA06G0170000, ORGLA09G0048400, EPlOGLG00000010791, ORGLA01G0263000, ORGLA02G0014200, EPlOGLG00000002378, ORGLA01G0067600, ORGLA01G0261900, ORGLA01G0106300, EPlOGLG00000024089, ORGLA08G0021500, ORGLA03G0297000,
EPlOGLG00000034099, EPlOGLG00000033456, ORGLA10G0146200, ORGLA03G0264800, ORGLA01G0039200, ORGLA12G0075800, EPlOGLG00000010729, ORGLA01G0032400, ORGLA08G0168100, ORGLA04G0100900, EPlOGLG00000027075, EPlOGLG00000035707, EPlOGLG00000000764, ORGLA12G0173500, EPlOGLG00000030136, EPlOGLG00000031586, ORGLA12G0064400, ORGLA01G0014300, ORGLA03G0061300, ORGLA03G0145200, ORGLA01G0160000, ORGLA10G0139600, ORGLA01G0316300, ORGLA01G0282600, ORGLA10G0049400,
ORGLA01G0199800, ORGLA11G0081500, EPlOGLG00000023523, EPlOGLG00000006448, ORGLA04G0131800, ORGLA04G0241300, ORGLA05G0065900, ORGLA02G0217500, ORGLA10G0137400, EPlOGLG00000001873, ORGLA01G0257000, ORGLA04G0101000, ORGLA07G0208200, ORGLA04G0242500, ORGLA06G0297800, ORGLA01G0233800, ORGLA12G0116900, ORGLA12G0028200, ORGLA01G0028800, ORGLA02G0322600, ORGLA06G0085700, ORGLA01G0025500, EPlOGLG00000032301, ORGLA05G0137000, ORGLA12G0199700,
ORGLA06G0022100, EPlOGLG00000031378, ORGLA12G0074500, EPlOGLG00000004460, ORGLA04G0008200, ORGLA05G0028900, ORGLA12G0141500, ORGLA08G0190400, ORGLA07G0267200, ORGLA01G0135800, ORGLA01G0051600, ORGLA02G0162200, ORGLA06G0214200, ORGLA07G0236300, ORGLA07G0008700, EPlOGLG00000027707, ORGLA07G0023400, ORGLA04G0140300, EPlOGLG00000023045, EPlOGLG00000035599, ORGLA01G0067100, ORGLA04G0152000, ORGLA04G0016600, ORGLA07G0027300, ORGLA08G0089500,
ORGLA09G0098300, ORGLA02G0119000, ORGLA01G0340300, ORGLA12G0164800, ORGLA12G0124400, ORGLA05G0142400, EPlOGLG00000032485, ORGLA06G0287400, ORGLA10G0069400, ORGLA08G0151700, ORGLA04G0167700, ORGLA05G0086900, ORGLA06G0069900, ORGLA04G0035400, ORGLA07G0264100, EPlOGLG00000007651, EPlOGLG00000030388, ORGLA03G0309300, ORGLA03G0102300, ORGLA10G0076600, EPlOGLG00000030020, ORGLA11G0200100, EPlOGLG00000024681, ORGLA07G0154400, ORGLA10G0161900,
ORGLA06G0128300, EPlOGLG00000036993, ORGLA12G0133800, ORGLA09G0005500, ORGLA03G0171000, ORGLA03G0344200, ORGLA11G0081000, ORGLA04G0098600, ORGLA07G0046400, ORGLA03G0370000, ORGLA02G0180700, EPlOGLG00000001491, ORGLA03G0180000, ORGLA12G0012100, ORGLA04G0246200, ORGLA06G0016400, ORGLA04G0183500, ORGLA09G0158000, EPlOGLG00000032489, ORGLA01G0059300, ORGLA10G0066900, EPlOGLG00000016475, ORGLA10G0060900, ORGLA01G0156500, ORGLA03G0127600,
ORGLA11G0148000, ORGLA12G0075100, ORGLA12G0144100, EPlOGLG00000001038, ORGLA03G0212700, EPlOGLG00000009468, EPlOGLG00000039646, ORGLA04G0115500, ORGLA04G0005200, ORGLA07G0195700, EPlOGLG00000028723, ORGLA02G0316600, ORGLA07G0098100, ORGLA03G0005400, ORGLA11G0143000, ORGLA01G0015300, ORGLA01G0363100, ORGLA01G0384500, EPlOGLG00000001838, EPlOGLG00000019968, EPlOGLG00000018858, ORGLA01G0288300, ORGLA01G0288400, ORGLA01G0278100, ORGLA01G0218100,
ORGLA11G0054900, ORGLA07G0118800, ORGLA01G0367000, ORGLA06G0176900, ORGLA09G0098400, EPlOGLG00000018542, ORGLA09G0055800, ORGLA02G0101100, ORGLA06G0291300, EPlOGLG00000031229, EPlOGLG00000002547, ORGLA05G0243300, EPlOGLG00000025143, EPlOGLG00000019977, EPlOGLG00000032725, ORGLA04G0191100, EPlOGLG00000022616, ORGLA01G0350200, ORGLA01G0191400, EPlOGLG00000025401, ORGLA05G0196300, ORGLA11G0128600, ORGLA10G0078200, ORGLA05G0168300, ORGLA08G0005400,
EPlOGLG00000008845, ORGLA06G0154800, ORGLA10G0077300, ORGLA10G0143400, EPlOGLG00000040385, ORGLA12G0010800, ORGLA02G0245100, ORGLA12G0085000, ORGLA08G0108400, ORGLA08G0069100, EPlOGLG00000032632, ORGLA03G0069200, ORGLA01G0350600, EPlOGLG00000036146, ORGLA01G0142200, EPlOGLG00000033151, ORGLA03G0272600, ORGLA03G0102800, ORGLA10G0098400, ORGLA05G0107000, ORGLA02G0043200, ORGLA02G0359000, EPlOGLG00000036892, ORGLA11G0118600, ORGLA05G0024200,
ORGLA04G0054200, EPlOGLG00000021971, ORGLA01G0086500, ORGLA01G0392000, ORGLA11G0198500, ORGLA06G0169700, ORGLA09G0165500, EPlOGLG00000007899, ORGLA01G0336900, EPlOGLG00000000167, EPlOGLG00000022823, ORGLA12G0104200, ORGLA07G0067300, ORGLA03G0406400, ORGLA11G0183500, ORGLA03G0158200, EPlOGLG00000029784, EPlOGLG00000033579, ORGLA02G0110100, ORGLA07G0007700, ORGLA12G0019000, ORGLA08G0107500, ORGLA02G0285000, ORGLA02G0113400, ORGLA09G0117000,
ORGLA01G0234300, ORGLA05G0112000, ORGLA08G0032300, ORGLA02G0056800, ORGLA03G0047300, ORGLA06G0017900, ORGLA08G0212000, ORGLA01G0098900, ORGLA04G0089100, ORGLA02G0073600, ORGLA01G0013700, ORGLA04G0104000, EPlOGLG00000034901, ORGLA03G0277200, ORGLA05G0176700, ORGLA11G0176900, EPlOGLG00000020189, ORGLA01G0200000, ORGLA09G0129300, ORGLA09G0058400, ORGLA08G0153800, ORGLA07G0129200, ORGLA02G0000600, ORGLA02G0002100, ORGLA03G0090400,
ORGLA05G0218300, ORGLA03G0016300, ORGLA10G0000300, ORGLA02G0006500, EPlOGLG00000032459, ORGLA06G0047600, EPlOGLG00000020027, ORGLA01G0018400, EPlOGLG00000017448, ORGLA06G0007000, EPlOGLG00000025602, ORGLA02G0360600, ORGLA07G0189900, EPlOGLG00000001818, ORGLA06G0051000, EPlOGLG00000020745, ORGLA12G0009000, ORGLA02G0342300, ORGLA05G0179300, ORGLA04G0110900, ORGLA04G0023400, ORGLA06G0232000, ORGLA11G0202900, ORGLA01G0203000, ORGLA03G0142600,
ORGLA02G0243400, ORGLA06G0169500, ORGLA10G0025200, ORGLA07G0254500, ORGLA07G0057900, ORGLA02G0086700, ORGLA03G0314800, ORGLA09G0076200, ORGLA07G0044400, ORGLA07G0035800, EPlOGLG00000035898, ORGLA07G0129000, EPlOGLG00000018053, ORGLA02G0187400, ORGLA03G0225700, ORGLA12G0007400, ORGLA12G0167800, ORGLA03G0069600, EPlOGLG00000032662, ORGLA02G0032900, ORGLA03G0232300, ORGLA06G0070500, ORGLA06G0116700, ORGLA03G0087100, ORGLA06G0239600,
ORGLA07G0150200, ORGLA02G0155200, ORGLA04G0129500, ORGLA11G0138000, ORGLA05G0218700, EPlOGLG00000041138, ORGLA03G0279500, ORGLA05G0040500, ORGLA07G0015900, ORGLA08G0151400, ORGLA12G0169700, ORGLA04G0214500, ORGLA03G0088400, ORGLA01G0165800, ORGLA07G0121500, EPlOGLG00000003533, ORGLA09G0013800, ORGLA09G0180800, ORGLA12G0030200, EPlOGLG00000038542, ORGLA11G0018000, EPlOGLG00000036153, EPlOGLG00000001420, ORGLA11G0046300, ORGLA06G0080600,
EPlOGLG00000034874, EPlOGLG00000007157, EPlOGLG00000006343, ORGLA02G0222300, EPlOGLG00000019770, ORGLA07G0033600, EPlOGLG00000004546, ORGLA10G0108000, ORGLA07G0116800, ORGLA06G0060500, ORGLA05G0117000, ORGLA03G0142000, ORGLA05G0044100, ORGLA12G0044500, ORGLA09G0128000, EPlOGLG00000019610, ORGLA02G0023300, ORGLA02G0267900, ORGLA03G0177600, ORGLA04G0007400, ORGLA03G0177300, ORGLA08G0017500, ORGLA03G0076100, ORGLA01G0046200, ORGLA03G0328400,
ORGLA07G0129800, ORGLA05G0208700, ORGLA12G0067700, ORGLA10G0111400, ORGLA05G0015600, EPlOGLG00000029517, ORGLA08G0163400, ORGLA01G0333600, EPlOGLG00000002392, ORGLA12G0149700, ORGLA03G0019300, ORGLA01G0398300, ORGLA12G0134300, EPlOGLG00000026349, ORGLA06G0164300, EPlOGLG00000002146, ORGLA03G0320000, ORGLA09G0110400, EPlOGLG00000029503, ORGLA05G0233900, EPlOGLG00000005792, EPlOGLG00000035870, ORGLA01G0161100, ORGLA01G0045200, ORGLA01G0218500,
ORGLA01G0172500, EPlOGLG00000029832, ORGLA04G0124700, EPlOGLG00000004306, EPlOGLG00000020988, ORGLA07G0133000, ORGLA04G0211600, EPlOGLG00000011762, ORGLA06G0195100, ORGLA12G0055100, ORGLA12G0069100, EPlOGLG00000019832, ORGLA07G0120900, ORGLA03G0144000, ORGLA12G0037100, ORGLA03G0158300, ORGLA07G0253100, ORGLA03G0122900, ORGLA05G0189500, ORGLA12G0057600, ORGLA07G0195400, EPlOGLG00000031053, ORGLA02G0274100, ORGLA08G0061200, ORGLA05G0086400,
ORGLA04G0102100, ORGLA01G0048400, ORGLA05G0169700, EPlOGLG00000018565, ORGLA05G0239100, ORGLA01G0272100, ORGLA09G0134400, ORGLA12G0141200, ORGLA02G0061900, ORGLA12G0123500, ORGLA06G0056700, ORGLA01G0243700, EPlOGLG00000035507, ORGLA06G0233000, ORGLA03G0171600, ORGLA12G0200100, ORGLA01G0000300, ORGLA08G0178700, EPlOGLG00000025442, EPlOGLG00000020275, ORGLA06G0026000, ORGLA12G0145700, ORGLA07G0178400, ORGLA03G0416600, ORGLA01G0047100,
ORGLA02G0154000, EPlOGLG00000023582, ORGLA02G0244100, ORGLA07G0040200, EPlOGLG00000002323, ORGLA01G0133800, ORGLA12G0075000, EPlOGLG00000021840, ORGLA01G0041900, EPlOGLG00000001591, EPlOGLG00000034137, ORGLA05G0195100, ORGLA08G0187200, EPlOGLG00000001914, ORGLA09G0030400, ORGLA03G0086700, ORGLA07G0131100, EPlOGLG00000032466, ORGLA08G0007400, ORGLA06G0161800, ORGLA07G0164900, ORGLA02G0129300, EPlOGLG00000008903, ORGLA10G0113500, ORGLA01G0310500,
ORGLA03G0365700, ORGLA12G0059500, ORGLA02G0174400, ORGLA07G0065000, ORGLA03G0161100, ORGLA03G0142800, ORGLA06G0299500, EPlOGLG00000007878, ORGLA01G0148700, ORGLA07G0166600, ORGLA08G0094100, ORGLA03G0104400, ORGLA07G0247700, ORGLA01G0159500, EPlOGLG00000038509, ORGLA09G0060700, ORGLA04G0070300, EPlOGLG00000034145, ORGLA10G0070500, ORGLA01G0264100, EPlOGLG00000034539, ORGLA10G0085600, ORGLA09G0004000, ORGLA03G0161200, ORGLA09G0130600,
EPlOGLG00000001938, ORGLA12G0046400, ORGLA10G0142900, ORGLA12G0135900, ORGLA08G0173500, ORGLA02G0083400, ORGLA12G0088700, ORGLA12G0077200, ORGLA04G0070700, ORGLA08G0229800, ORGLA12G0058000, ORGLA11G0093800, ORGLA05G0077100, ORGLA12G0006400, ORGLA09G0040700, EPlOGLG00000020578, ORGLA03G0012200, ORGLA11G0005200, ORGLA02G0054100, ORGLA02G0058200, EPlOGLG00000028630, ORGLA03G0110000, EPlOGLG00000029286, ORGLA05G0020200, EPlOGLG00000023654,
ORGLA01G0260600, EPlOGLG00000002483, ORGLA05G0172300, ORGLA03G0366300, ORGLA09G0063900, ORGLA04G0172100, EPlOGLG00000040151, ORGLA05G0237900, EPlOGLG00000035254, ORGLA02G0202700, ORGLA10G0141600, ORGLA03G0052300, ORGLA02G0172400, ORGLA01G0055700, EPlOGLG00000033450, ORGLA07G0234800, ORGLA07G0000300, ORGLA07G0166800, ORGLA04G0015300, ORGLA07G0072000, ORGLA11G0117400, ORGLA01G0064900, ORGLA07G0168300, ORGLA12G0106900, EPlOGLG00000032578,
ORGLA06G0032700, EPlOGLG00000030818, ORGLA05G0113700, EPlOGLG00000031062, ORGLA11G0142900, ORGLA02G0222100, ORGLA03G0212000, ORGLA04G0145800, EPlOGLG00000035643, ORGLA04G0263500, ORGLA12G0134100, ORGLA03G0028900, ORGLA03G0065300, ORGLA05G0211300, EPlOGLG00000024208, ORGLA04G0131700, ORGLA10G0091700, ORGLA01G0054900, ORGLA09G0013100, ORGLA08G0160500, ORGLA03G0095300, ORGLA12G0033000, ORGLA10G0102700, ORGLA10G0046000, ORGLA05G0039200,
ORGLA07G0258200, ORGLA06G0223600, ORGLA02G0169300, ORGLA07G0170200, EPlOGLG00000002572, ORGLA03G0127300, ORGLA08G0141000, ORGLA01G0059600, ORGLA11G0038900, ORGLA03G0316700, EPlOGLG00000039434, ORGLA03G0131300, ORGLA05G0129800, ORGLA06G0115400, ORGLA03G0188600, EPlOGLG00000027988, ORGLA02G0336500, EPlOGLG00000003914, ORGLA03G0082800, EPlOGLG00000007860, ORGLA03G0367800, ORGLA07G0179100, ORGLA11G0131300, EPlOGLG00000001993, EPlOGLG00000010824,
ORGLA09G0041300, EPlOGLG00000039213, ORGLA06G0222900, ORGLA02G0136800, ORGLA11G0029800, ORGLA06G0255600, ORGLA06G0218300, EPlOGLG00000007712, ORGLA04G0236600, ORGLA01G0260800, ORGLA03G0268200, ORGLA05G0008200, ORGLA02G0132200, EPlOGLG00000024858, EPlOGLG00000025974, ORGLA05G0184900, ORGLA06G0207500, ORGLA05G0200200, EPlOGLG00000018495, EPlOGLG00000016443, ORGLA09G0013000, EPlOGLG00000031467, ORGLA04G0261900, EPlOGLG00000001919, ORGLA07G0112300,
ORGLA09G0048800, ORGLA05G0029900, ORGLA05G0100600, ORGLA11G0026000, EPlOGLG00000016756, ORGLA03G0357300, EPlOGLG00000001174, ORGLA02G0175100, ORGLA08G0216800, EPlOGLG00000021416, EPlOGLG00000032319, ORGLA07G0119900, ORGLA02G0148900, ORGLA06G0180000, EPlOGLG00000013423, ORGLA03G0069700, ORGLA07G0240400, ORGLA03G0002200, ORGLA04G0068700, ORGLA09G0120700, ORGLA12G0142500, ORGLA01G0278000, ORGLA11G0134800, ORGLA01G0082800, ORGLA04G0240700,
ORGLA03G0107600, ORGLA10G0072700, ORGLA03G0071100, ORGLA11G0052400, ORGLA05G0232300, EPlOGLG00000035474, ORGLA04G0202400, ORGLA05G0051700, ORGLA07G0072900, EPlOGLG00000014206, ORGLA09G0115200, ORGLA04G0122400, ORGLA03G0251000, ORGLA08G0016300, ORGLA06G0015000, EPlOGLG00000014856, EPlOGLG00000003093, EPlOGLG00000020549, ORGLA06G0029700, EPlOGLG00000019976, ORGLA03G0411600, EPlOGLG00000021722, EPlOGLG00000002275, EPlOGLG00000036872, ORGLA01G0161000,
EPlOGLG00000033215, ORGLA04G0281300, ORGLA05G0165300, ORGLA08G0234400, ORGLA07G0101900, ORGLA02G0013000, ORGLA02G0329700, ORGLA06G0075000, ORGLA02G0334000, ORGLA03G0073200, ORGLA12G0090000, EPlOGLG00000039007, EPlOGLG00000025273, ORGLA01G0199700, ORGLA12G0081500, ORGLA06G0152100, EPlOGLG00000033378, ORGLA04G0005500, ORGLA02G0360500, ORGLA02G0207600, ORGLA06G0037200, EPlOGLG00000006830, ORGLA07G0093500, ORGLA02G0317100, ORGLA02G0072700,
ORGLA03G0232200, ORGLA01G0232000, ORGLA12G0021900, EPlOGLG00000001444, ORGLA07G0141100, ORGLA01G0244700, EPlOGLG00000034169, ORGLA08G0156100, ORGLA08G0179500, ORGLA07G0067700, ORGLA07G0004900, ORGLA03G0367100, EPlOGLG00000032211, EPlOGLG00000035881, ORGLA05G0144100, ORGLA07G0260600, ORGLA11G0091300, EPlOGLG00000026111, ORGLA01G0226500, ORGLA01G0232100, ORGLA10G0038400, EPlOGLG00000020835, ORGLA01G0410900, EPlOGLG00000016951, ORGLA07G0154600,
ORGLA02G0277600, ORGLA09G0085500, EPlOGLG00000034141, ORGLA04G0094700, EPlOGLG00000026689, ORGLA10G0110300, ORGLA03G0314700, ORGLA11G0074400, ORGLA05G0233700, ORGLA04G0100600, ORGLA03G0253500, ORGLA09G0093800, ORGLA02G0086900, ORGLA08G0040900, EPlOGLG00000024514, EPlOGLG00000020333, EPlOGLG00000039332, ORGLA04G0165700, ORGLA11G0209700, ORGLA03G0285400, EPlOGLG00000029333, EPlOGLG00000032600, ORGLA03G0097400, ORGLA03G0167400, ORGLA07G0099300,
ORGLA10G0000600, EPlOGLG00000009654, ORGLA04G0188300, ORGLA01G0332900, EPlOGLG00000018470, ORGLA05G0207600, EPlOGLG00000007459, ORGLA04G0207700, ORGLA01G0189500, ORGLA02G0022500, ORGLA07G0195300, ORGLA03G0161800, EPlOGLG00000035015, ORGLA06G0217400, ORGLA06G0109300, ORGLA01G0162100, ORGLA03G0018100, EPlOGLG00000018492, ORGLA02G0203700, ORGLA06G0117200, ORGLA12G0127700, ORGLA10G0059000, EPlOGLG00000026938, EPlOGLG00000005627, ORGLA03G0173100,
ORGLA11G0136300, ORGLA11G0001600, ORGLA02G0141200, EPlOGLG00000019173, ORGLA03G0333700, EPlOGLG00000038172, ORGLA07G0161100, ORGLA12G0204200, ORGLA01G0317600, ORGLA09G0089900, ORGLA03G0021000, ORGLA09G0156300, ORGLA02G0221200, EPlOGLG00000036893, ORGLA06G0028900, EPlOGLG00000029813, ORGLA01G0386000, ORGLA11G0126300, ORGLA08G0223900, EPlOGLG00000032740, ORGLA12G0115100, ORGLA01G0221800, ORGLA04G0146600, ORGLA04G0229200, ORGLA03G0128500,
EPlOGLG00000023584, ORGLA07G0065200, ORGLA05G0011000, ORGLA04G0099000, EPlOGLG00000040227, ORGLA03G0298500, ORGLA05G0005000, ORGLA12G0150800, ORGLA06G0146800, ORGLA04G0229600, ORGLA02G0076700, ORGLA12G0161500, EPlOGLG00000015012, ORGLA04G0007600, ORGLA01G0328400, ORGLA01G0134200, ORGLA12G0022800, ORGLA12G0204000, ORGLA07G0115500, ORGLA04G0096800, EPlOGLG00000002524, ORGLA10G0117800, ORGLA02G0114200, ORGLA09G0102000, ORGLA02G0011200,
ORGLA03G0362900, ORGLA05G0223000, EPlOGLG00000001897, ORGLA04G0159600, ORGLA12G0138600, EPlOGLG00000024974, ORGLA04G0053400, ORGLA08G0145400, EPlOGLG00000003160, ORGLA03G0017700, ORGLA09G0034700, ORGLA04G0007200, ORGLA01G0304600, EPlOGLG00000036537, EPlOGLG00000001937, EPlOGLG00000031104, ORGLA07G0241500, ORGLA03G0275700, ORGLA07G0105300, EPlOGLG00000040133, EPlOGLG00000030622, ORGLA01G0145900, ORGLA12G0021200, ORGLA03G0222700, ORGLA07G0056000,
ORGLA04G0185300, ORGLA02G0017000, ORGLA07G0084500, ORGLA06G0295100, ORGLA02G0356000, ORGLA05G0082700, ORGLA04G0135900, ORGLA09G0022400, EPlOGLG00000021363, ORGLA11G0126500, ORGLA03G0168500, ORGLA08G0130800, EPlOGLG00000029740, ORGLA01G0092100, ORGLA05G0216800, ORGLA02G0018900, ORGLA02G0207400, ORGLA12G0197400, EPlOGLG00000008471, ORGLA12G0198400, ORGLA03G0038700, EPlOGLG00000004955, EPlOGLG00000036064, EPlOGLG00000022934, ORGLA09G0023300,
ORGLA03G0064000, ORGLA12G0160100, ORGLA04G0226500, ORGLA08G0007900, ORGLA01G0413100, ORGLA03G0200400, ORGLA02G0272500, EPlOGLG00000036560, EPlOGLG00000041071, EPlOGLG00000016841, ORGLA10G0103200, ORGLA01G0222500, ORGLA11G0105900, ORGLA01G0174900, ORGLA12G0044000, ORGLA07G0032300, ORGLA11G0167400, ORGLA11G0189800, ORGLA01G0219300, ORGLA10G0131500, ORGLA02G0153400, EPlOGLG00000032207, EPlOGLG00000035233, ORGLA01G0336400, EPlOGLG00000034238,
EPlOGLG00000015069, ORGLA08G0064500, ORGLA01G0356200, EPlOGLG00000029424, EPlOGLG00000002341, ORGLA11G0068600, ORGLA02G0093000, ORGLA05G0238300, EPlOGLG00000024071, EPlOGLG00000034129, ORGLA02G0240300, ORGLA05G0150700, EPlOGLG00000004177, EPlOGLG00000022959, ORGLA07G0062700, ORGLA01G0327800, EPlOGLG00000023325, EPlOGLG00000023123, EPlOGLG00000001208, ORGLA02G0151800, ORGLA04G0003400, ORGLA08G0151000, ORGLA12G0085500, EPlOGLG00000014706, ORGLA02G0034200,
ORGLA09G0107000, EPlOGLG00000000822, ORGLA12G0117000, ORGLA02G0181800, ORGLA11G0016000, ORGLA01G0167800, EPlOGLG00000019326, ORGLA02G0061400, EPlOGLG00000033853, ORGLA01G0194400, EPlOGLG00000018606, ORGLA02G0177600, ORGLA03G0335400, ORGLA01G0073800, ORGLA02G0248400, ORGLA02G0165200, ORGLA09G0080200, EPlOGLG00000026977, ORGLA07G0002400, EPlOGLG00000024601, ORGLA12G0085800, EPlOGLG00000023709, ORGLA10G0167300, ORGLA05G0247300, ORGLA07G0094100,
EPlOGLG00000001214, EPlOGLG00000032773, ORGLA05G0247800, ORGLA02G0077600, ORGLA05G0039600, EPlOGLG00000033797, EPlOGLG00000041031, EPlOGLG00000012167, EPlOGLG00000038656, EPlOGLG00000033876, ORGLA10G0101500, ORGLA05G0177300, ORGLA08G0088900, ORGLA08G0176500, ORGLA06G0091600, ORGLA03G0260300, EPlOGLG00000035423, ORGLA02G0009600, ORGLA01G0043600, ORGLA03G0066200, ORGLA07G0158800, EPlOGLG00000037539, ORGLA02G0081700, ORGLA09G0134500, ORGLA07G0245900,
EPlOGLG00000025196, ORGLA05G0229500, EPlOGLG00000014442, ORGLA02G0289200, ORGLA11G0092800, ORGLA03G0386200, ORGLA10G0047900, ORGLA04G0068900, ORGLA03G0010400, ORGLA02G0248200, ORGLA06G0022300, ORGLA08G0143700, EPlOGLG00000009435, ORGLA01G0011800, EPlOGLG00000017313, ORGLA03G0416700, EPlOGLG00000040007, ORGLA06G0216800, ORGLA03G0264200, ORGLA03G0162100, ORGLA02G0016300, EPlOGLG00000018727, EPlOGLG00000000833, ORGLA01G0289600, ORGLA02G0307000,
ORGLA01G0073300, ORGLA05G0191100, ORGLA07G0109700, ORGLA01G0391400, EPlOGLG00000002685, ORGLA12G0060300, ORGLA08G0131100, EPlOGLG00000001327, ORGLA05G0213400, EPlOGLG00000005721, EPlOGLG00000033475, EPlOGLG00000003730, ORGLA07G0033000, EPlOGLG00000033382, ORGLA08G0070500, ORGLA03G0276300, EPlOGLG00000031452, ORGLA06G0220700, ORGLA04G0105100, ORGLA11G0219600, ORGLA03G0086400, ORGLA01G0361700, ORGLA03G0240500, ORGLA11G0203100, ORGLA05G0098800,
ORGLA09G0127700, ORGLA02G0103800, ORGLA05G0144400, ORGLA05G0102100, EPlOGLG00000019372, ORGLA07G0139500, ORGLA01G0199300, ORGLA05G0028200, EPlOGLG00000036429, ORGLA01G0282700, EPlOGLG00000018494, ORGLA03G0245200, ORGLA11G0056600, ORGLA10G0015500, ORGLA03G0255800, ORGLA03G0167200, ORGLA09G0150900, EPlOGLG00000031662, ORGLA01G0200900, ORGLA10G0150800, ORGLA01G0224700, ORGLA01G0300200, ORGLA05G0153400, ORGLA03G0089800, EPlOGLG00000025270,
ORGLA06G0211000, ORGLA07G0005700, ORGLA06G0289300, ORGLA09G0082900, ORGLA01G0358100, ORGLA08G0093900, EPlOGLG00000033606, ORGLA01G0160500, ORGLA01G0204000, ORGLA01G0233900, ORGLA08G0232100, ORGLA02G0174600, ORGLA03G0091300, ORGLA03G0173000, ORGLA03G0383300, ORGLA02G0349800, ORGLA07G0051600, ORGLA05G0137300, ORGLA01G0282500, ORGLA04G0095500, EPlOGLG00000016316, ORGLA02G0237400, EPlOGLG00000025041, ORGLA04G0112000, ORGLA03G0008000,
EPlOGLG00000002500, ORGLA04G0151600, EPlOGLG00000032478, ORGLA02G0193500, ORGLA08G0125100, ORGLA02G0293500, ORGLA10G0023900, ORGLA07G0081500, ORGLA12G0120900, ORGLA03G0073100, ORGLA07G0009700, ORGLA01G0320700, EPlOGLG00000037605, ORGLA07G0222300, EPlOGLG00000007236, EPlOGLG00000028956, ORGLA05G0191700, ORGLA03G0232700, ORGLA12G0197800, ORGLA11G0096700, ORGLA03G0055300, ORGLA04G0271500, EPlOGLG00000019048, EPlOGLG00000019898, ORGLA07G0154900,
ORGLA01G0030500, ORGLA07G0149000, ORGLA06G0146900, ORGLA03G0187300, ORGLA02G0312500, EPlOGLG00000030291, EPlOGLG00000017801, ORGLA05G0240300, ORGLA01G0371500, ORGLA05G0213100, ORGLA01G0248700, ORGLA03G0037200, ORGLA05G0235100, EPlOGLG00000008063, EPlOGLG00000003713, EPlOGLG00000020282, ORGLA09G0069800, EPlOGLG00000001920, ORGLA03G0378200, ORGLA04G0149300, ORGLA03G0304400, ORGLA12G0202100, EPlOGLG00000031225, ORGLA08G0082100, EPlOGLG00000014823,
ORGLA07G0128400, ORGLA05G0121700, ORGLA11G0187800, EPlOGLG00000012424, ORGLA07G0193700, ORGLA01G0127600, ORGLA06G0255900, ORGLA07G0232700, ORGLA02G0033000, EPlOGLG00000012105, ORGLA07G0188100, ORGLA02G0224800, ORGLA07G0029900, ORGLA02G0021400, ORGLA07G0210000, ORGLA08G0038300, ORGLA05G0019500, EPlOGLG00000025477, ORGLA05G0183800, ORGLA01G0393700, EPlOGLG00000032719, ORGLA04G0009600, ORGLA05G0046100, ORGLA01G0187500, EPlOGLG00000027012,
EPlOGLG00000024725, ORGLA11G0037600, ORGLA10G0123900, ORGLA03G0409000, EPlOGLG00000004545, ORGLA03G0274900, ORGLA07G0064500, ORGLA04G0166400, ORGLA07G0205300, ORGLA11G0108900, ORGLA09G0010800, EPlOGLG00000031443, ORGLA12G0127800, ORGLA03G0204100, ORGLA04G0138900, EPlOGLG00000006383, EPlOGLG00000035625, ORGLA01G0275500, EPlOGLG00000028905, ORGLA02G0053900, ORGLA03G0183200, ORGLA02G0280600, ORGLA07G0157300, ORGLA05G0152800, ORGLA06G0040600,
ORGLA05G0016800, ORGLA07G0056900, EPlOGLG00000033422, EPlOGLG00000032733, ORGLA03G0049100, EPlOGLG00000032619, ORGLA06G0158500, ORGLA05G0126200, ORGLA03G0286000, ORGLA10G0118700, EPlOGLG00000002528, ORGLA10G0110900, EPlOGLG00000014896, ORGLA10G0110100, ORGLA11G0008900, ORGLA02G0221100, EPlOGLG00000039292, ORGLA01G0270100, ORGLA03G0194900, ORGLA02G0088300, EPlOGLG00000034978, ORGLA12G0150700, ORGLA11G0005100, ORGLA04G0086900, EPlOGLG00000032247,
ORGLA06G0097400, EPlOGLG00000016516, ORGLA06G0250200, ORGLA08G0126600, ORGLA08G0043000, ORGLA03G0168100, ORGLA04G0216500, ORGLA03G0021100, ORGLA02G0156700, EPlOGLG00000033869, ORGLA07G0207600, ORGLA02G0137900, ORGLA04G0128000, EPlOGLG00000028374, ORGLA10G0088000, ORGLA09G0107700, ORGLA03G0160400, EPlOGLG00000038187, ORGLA04G0209900, ORGLA11G0094700, ORGLA12G0146400, EPlOGLG00000000790, EPlOGLG00000030931, ORGLA04G0237400, ORGLA07G0036000,
ORGLA03G0310700, ORGLA02G0270700, ORGLA01G0254500, ORGLA09G0065400, ORGLA04G0194300, ORGLA02G0223100, ORGLA04G0089900, EPlOGLG00000023988, ORGLA06G0119300, ORGLA01G0072900, ORGLA08G0020900, ORGLA06G0174400, EPlOGLG00000001714, EPlOGLG00000001972, ORGLA04G0098100, ORGLA05G0127500, ORGLA08G0211100, ORGLA09G0139200, EPlOGLG00000033537, ORGLA05G0123400, EPlOGLG00000025365, ORGLA03G0311700, EPlOGLG00000011452, EPlOGLG00000029757, ORGLA07G0041000,
EPlOGLG00000004659, ORGLA05G0053900, ORGLA03G0283100, ORGLA06G0257500, ORGLA07G0039600, ORGLA09G0062200, ORGLA05G0144300, ORGLA01G0157600, ORGLA10G0124700, EPlOGLG00000033721, ORGLA07G0015500, ORGLA06G0200600, ORGLA12G0131200, ORGLA01G0214700, ORGLA02G0201700, ORGLA09G0086400, ORGLA02G0047700, ORGLA04G0029400, ORGLA08G0212100, ORGLA05G0083300, EPlOGLG00000036173, ORGLA11G0135800, ORGLA04G0040200, ORGLA03G0138300, ORGLA02G0145300,
ORGLA01G0193200, ORGLA12G0036500, ORGLA10G0146700, ORGLA03G0077400, EPlOGLG00000031495, ORGLA10G0088500, ORGLA02G0341200, EPlOGLG00000019015, ORGLA10G0086900, ORGLA05G0139600, ORGLA01G0336200, ORGLA10G0092700, ORGLA12G0156800, ORGLA09G0099100, ORGLA03G0414600, ORGLA03G0293500, ORGLA07G0107700, ORGLA04G0054000, ORGLA08G0169000, ORGLA05G0055100, ORGLA04G0047300, ORGLA02G0074900, ORGLA07G0201000, ORGLA01G0002600, EPlOGLG00000002299

Regulon: ORGLA05G0109500 targets
